DUMP biosynthesis in Allobogoriella caseilytica

Class: Pyrimidine metabolism. Proteins placed by automatic annotation (unreviewed entries).

Sub-pathway: dUMP from dCTP
Step 1 of 1: dCTP deaminase (dUMP-forming) (EC 3.5.4.30). Genes: dcd (EDD31_1043, A0A3N2BBS5)
  dCTP + 2 H2O = dUMP + NH4(+) + diphosphate [RHEA:19205]
